One subsystem of EMBL GEMs Niabella ginsenosidivorans BS26, a genome-scale metabolic model of Niabella ginsenosidivorans BS26: 19 reactions and 14 genes.
The model file names no subsystems; reactions are grouped by the subsystem or pathway that their identifiers have in BiGG, VMH, KEGG or MetaCyc, so a group may be only a fragment of its pathway.

reaction | equation | compartment | EC | gene rule | PMID
Adenosylhomocysteinase | S-Adenosyl-L-homocysteine + H2O ⇌ Adenosine + L-Homocysteine | cytosol | 3.3.1.1 | WP_067757753.1 | -
Cystathionine beta synthase | L-Homocysteine + L-Serine → L-Cystathionine + H2O | cytosol | 4.2.1.22 | WP_067752974.1 | -
Cystathionine g lyase | L-Cystathionine + H2O → 2-Oxobutanoate + L-Cysteine + Ammonium | cytosol | 4.4.1.1 | WP_067756669.1 or WP_067760819.1 | -
Metb1 | L-Cysteine + O Acetyl L homoserine → Acetate + L-Cystathionine + H+ | cytosol | 2.5.1.48 | WP_067756669.1 | -
Cystathionine b-lyase | L-Cystathionine + H2O → L-Homocysteine + Ammonium + Pyruvate | cytosol | 4.4.1.8 | WP_067756669.1 | -
Methionine synthase | 5-Methyltetrahydrofolate + L-Homocysteine → H+ + L-Methionine + 5,6,7,8-Tetrahydrofolate | cytosol | 2.1.1.13 | WP_067759366.1 or WP_067760126.1 | -
Methionine adenosyltransferase | ATP + H2O + L-Methionine → S-Adenosyl-L-methionine + Phosphate + Diphosphate | cytosol | 2.5.1.6 | WP_067755140.1 | -
Methionine g lyase | H2O + L-Methionine → 2-Oxobutanoate + Ammonium + Methanethiol | cytosol | 4.4.1.11 | WP_067755155.1 or WP_067760743.1 | -
Methionine oxidation (spontaneous) | Hydrogen peroxide + L-Methionine → H2O + L-Methionine Sulfoxide | cytosol | - | none (spontaneous) | -
L-methionine-S-oxide reductase | L-Methionine Sulfoxide + Reduced thioredoxin → H2O + L-Methionine + Oxidized thioredoxin | cytosol | 1.8.4.14 | WP_067762040.1 | -
Methionine oxidation 2 (spontaneous) | Hydrogen peroxide + L-Methionine → H2O + L-methionine-R-sulfoxide | cytosol | - | none (spontaneous) | -
L-methionine-R-sulfoxide reductase | L-methionine-R-sulfoxide + Reduced thioredoxin → H2O + L-Methionine + Oxidized thioredoxin | cytosol | 1.8.4.14 | (WP_067756795.1 and WP_067762442.1) or (WP_067761872.1 and WP_067762442.1) | -
METS | 5-Methyltetrahydrofolate + L-Homocysteine → L-Methionine + 5,6,7,8-Tetrahydrofolate | cytosol | 2.1.1.13 | WP_067759366.1 or WP_067760126.1 | -
O-succinylhomoserine lyase (L-cysteine) | L-Cysteine + O-Succinyl-L-homoserine → L-Cystathionine + H+ + Succinate | cytosol | 2.5.1.48 | WP_067756669.1 or (WP_067755155.1 and WP_067760819.1) | -
Homoserine O trans acetylase | Acetyl-CoA + L-Homoserine ⇌ CoA + O Acetyl L homoserine | cytosol | 2.3.1.31 | WP_067756986.1 | -
O acetylhomoserine  thiol  lyase | Hydrogen sulfide + O Acetyl L homoserine → Acetate + H+ + L-Homocysteine | cytosol | 2.5.1.49 | WP_067756669.1 | -
Homoserine O-succinyltransferase | L-Homoserine + Succinyl-CoA → CoA + O-Succinyl-L-homoserine | cytosol | 2.3.1.46 | - | -
O-succinylhomoserine lyase (H2S) | Hydrogen sulfide + O-Succinyl-L-homoserine → H+ + L-Homocysteine + Succinate | cytosol | 2.5.1.48 | WP_067756669.1 | -
O succinylhomoserine lyase  elimination   reversible | H2O + O-Succinyl-L-homoserine → 2-Oxobutanoate + H+ + Ammonium + Succinate | cytosol | 4.2.99.9 | WP_067756669.1 or (WP_067755155.1 and WP_067760819.1) | -

Genes: WP_067757753.1, WP_067756669.1, WP_067760819.1, WP_067752974.1, WP_067756986.1, WP_067755140.1, WP_067755155.1, WP_067760743.1, WP_067759366.1, WP_067760126.1, WP_067762040.1, WP_067756795.1, WP_067762442.1, WP_067761872.1

Subsystem: Methionine Metabolism